Organism: Malus domestica
Source: MapMan bin assignment (PLAZA 5.0)

Quality control (178):
MD03G1063900, MD09G1219300, MD01G1229400, MD02G1316500, MD04G1067400, MD11G1037400, MD17G1226100, MD07G1279100, MD07G1301200, MD05G1158000, MD10G1319400, MD10G1171200, MD05G1061900, MD12G1145000, MD15G1053800, MD15G1359500, MD10G1039600, MD16G1192600, MD14G1144700, MD10G1262700, MD04G1131900, MD05G1343700, MD04G1247000, MD08G1068000, MD17G1113200,
MD15G1422100, MD17G1127600, MD11G1209700, MD06G1239900, MD10G1256300, MD04G1045300, MD12G1263200, MD07G1196800, MD12G1172300, MD07G1196500, MD07G1091100, MD11G1067400, MD13G1134200, MD07G1210700, MD10G1039900, MD16G1054100, MD09G1213000, MD04G1194200, MD03G1002900, MD02G1290100, MD14G1110600, MD03G1201700, MD11G1111400, MD00G1076300, MD11G1087100,
MD00G1062300, MD07G1036900, MD17G1269200, MD13G1055300, MD01G1229300, MD08G1057800, MD03G1159100, MD03G1286200, MD00G1081900, MD08G1249100, MD02G1223400, MD15G1038400, MD08G1068700, MD08G1228200, MD05G1049700, MD07G1196700, MD03G1201800, MD14G1185600, MD11G1218900, MD16G1206300, MD07G1062300, MD09G1000500, MD07G1253800, MD10G1041200, MD08G1068200,
MD00G1181700, MD09G1213700, MD08G1068800, MD15G1379600, MD12G1120200, MD16G1026800, MD15G1436200, MD05G1037300, MD14G1011600, MD09G1137300, MD11G1089300, MD14G1238500, MD08G1068500, MD01G1210400, MD01G1196900, MD05G1182500, MD08G1235900, MD07G1280600, MD05G1183400, MD01G1126500, MD13G1053600, MD10G1170700, MD09G1271100, MD05G1159300, MD03G1036600,
MD02G1005800, MD14G1246300, MD05G1010600, MD12G1014200, MD10G1056800, MD03G1193500, MD09G1192900, MD09G1212600, MD01G1208700, MD12G1067400, MD01G1227600, MD10G1150700, MD00G1103800, MD07G1091300, MD07G1210400, MD17G1213500, MD15G1443700, MD06G1060300, MD02G1096600, MD10G1009300, MD08G1011200, MD03G1194100, MD09G1122200, MD05G1277400, MD11G1141000,
MD06G1202400, MD11G1316600, MD05G1310300, MD12G1206700, MD05G1284300, MD04G1153800, MD01G1144400, MD13G1024100, MD07G1298000, MD07G1210800, MD10G1069700, MD07G1279200, MD17G1202800, MD08G1068300, MD07G1264300, MD11G1002700, MD07G1301300, MD08G1242400, MD03G1213300, MD05G1341100, MD03G1124000, MD03G1297000, MD11G1228200, MD17G1209800, MD06G1072800,
MD02G1258400, MD08G1136700, MD15G1427500, MD17G1151000, MD14G1211500, MD00G1150500, MD13G1191900, MD11G1088300, MD10G1314600, MD16G1144800, MD10G1289200, MD15G1221300, MD17G1226000, MD13G1240800, MD04G1100100, MD15G1436300, MD17G1201200, MD11G1210600, MD12G1008700, MD14G1067500, MD07G1100100, MD06G1186100, MD11G1174700, MD03G1081800, MD13G1135300,
MD09G1260100, MD08G1097600, MD11G1306100

Ubiquitin-proteasome system (1019):
MD00G1008100, MD00G1028400, MD00G1028500, MD00G1038800, MD00G1039300, MD00G1039600, MD00G1050100, MD00G1071800, MD00G1072700, MD00G1085900, MD00G1096000, MD00G1108200, MD00G1109600, MD00G1110500, MD00G1113800, MD00G1124400, MD00G1127100, MD00G1137800, MD00G1138200, MD00G1139500, MD00G1139700, MD00G1145000, MD00G1165600, MD00G1171600, MD00G1173700,
MD00G1173800, MD00G1177400, MD00G1184500, MD00G1192300, MD00G1203300, MD00G1203800, MD00G1205100, MD00G1205500, MD00G1221600, MD01G1010900, MD01G1015800, MD01G1028600, MD01G1030500, MD01G1031200, MD01G1033400, MD01G1036600, MD01G1036900, MD01G1038200, MD01G1046000, MD01G1046100, MD01G1049700, MD01G1050400, MD01G1051600, MD01G1058200, MD01G1062100,
MD01G1062700, MD01G1065900, MD01G1067800, MD01G1073800, MD01G1074300, MD01G1075300, MD01G1076400, MD01G1082000, MD01G1085600, MD01G1103600, MD01G1105100, MD01G1111200, MD01G1115200, MD01G1115600, MD01G1124700, MD01G1125800, MD01G1132500, MD01G1136700, MD01G1139500, MD01G1141000, MD01G1141300, MD01G1147900, MD01G1155300, MD01G1161900, MD01G1167200,
MD01G1168200, MD01G1198300, MD01G1205300, MD01G1211200, MD01G1214300, MD01G1218700, MD01G1232300, MD01G1235300, MD02G1003500, MD02G1006200, MD02G1008300, MD02G1016500, MD02G1018200, MD02G1020200, MD02G1027800, MD02G1058600, MD02G1058700, MD02G1066100, MD02G1068100, MD02G1089500, MD02G1103000, MD02G1103200, MD02G1103400, MD02G1103500, MD02G1103700,
MD02G1113400, MD02G1116700, MD02G1118900, MD02G1123800, MD02G1127300, MD02G1128200, MD02G1129100, MD02G1138000, MD02G1138100, MD02G1145600, MD02G1154200, MD02G1154300, MD02G1155200, MD02G1156700, MD02G1174700, MD02G1176400, MD02G1178100, MD02G1180700, MD02G1182500, MD02G1182900, MD02G1183500, MD02G1184400, MD02G1195900, MD02G1196400, MD02G1204000,
MD02G1211700, MD02G1218200, MD02G1223100, MD02G1223200, MD02G1226600, MD02G1229800, MD02G1237200, MD02G1239200, MD02G1245100, MD02G1247900, MD02G1261100, MD02G1269900, MD02G1290000, MD02G1290300, MD02G1290700, MD02G1290800, MD02G1293000, MD02G1296600, MD02G1296700, MD02G1311700, MD02G1313100, MD02G1318500, MD02G1318800, MD03G1001600, MD03G1006100,
MD03G1012000, MD03G1027100, MD03G1027900, MD03G1028000, MD03G1028200, MD03G1028400, MD03G1034800, MD03G1039200, MD03G1039600, MD03G1041600, MD03G1045500, MD03G1049000, MD03G1049800, MD03G1064500, MD03G1071600, MD03G1087100, MD03G1088700, MD03G1093600, MD03G1096100, MD03G1096300, MD03G1103200, MD03G1111900, MD03G1112600, MD03G1112700, MD03G1116400,
MD03G1116800, MD03G1119300, MD03G1125700, MD03G1130800, MD03G1139900, MD03G1144800, MD03G1149500, MD03G1151600, MD03G1156000, MD03G1159600, MD03G1161100, MD03G1163800, MD03G1164600, MD03G1174100, MD03G1175100, MD03G1178200, MD03G1192800, MD03G1194700, MD03G1200700, MD03G1210400, MD03G1211300, MD03G1217200, MD03G1226000, MD03G1233500, MD03G1235300,
MD03G1237000, MD03G1241600, MD03G1263200, MD03G1268700, MD03G1269700, MD03G1270200, MD03G1272000, MD03G1274300, MD03G1277800, MD03G1278200, MD03G1278600, MD03G1282100, MD03G1296100, MD04G1005700, MD04G1006300, MD04G1007200, MD04G1009400, MD04G1010300, MD04G1010400, MD04G1020000, MD04G1021100, MD04G1044500, MD04G1044900, MD04G1046600, MD04G1057500,
MD04G1057800, MD04G1059900, MD04G1064900, MD04G1094400, MD04G1095000, MD04G1097200, MD04G1099100, MD04G1099800, MD04G1100800, MD04G1100900, MD04G1104600, MD04G1125800, MD04G1126800, MD04G1129300, MD04G1131800, MD04G1133400, MD04G1138800, MD04G1146300, MD04G1148200, MD04G1151400, MD04G1152100, MD04G1162000, MD04G1163500, MD04G1167900, MD04G1174300,
MD04G1176600, MD04G1178400, MD04G1199600, MD04G1199700, MD04G1199800, MD04G1208600, MD04G1235600, MD04G1236700, MD04G1248300, MD05G1010400, MD05G1020500, MD05G1031100, MD05G1047100, MD05G1055400, MD05G1060400, MD05G1060900, MD05G1071700, MD05G1072100, MD05G1075400, MD05G1083200, MD05G1083400, MD05G1085000, MD05G1089200, MD05G1098200, MD05G1106300,
MD05G1119600, MD05G1120900, MD05G1121200, MD05G1122400, MD05G1123400, MD05G1126500, MD05G1127000, MD05G1134300, MD05G1165100, MD05G1165400, MD05G1173700, MD05G1175400, MD05G1176100, MD05G1176500, MD05G1182100, MD05G1185500, MD05G1186900, MD05G1196000, MD05G1199400, MD05G1205600, MD05G1206800, MD05G1208500, MD05G1213200, MD05G1213500, MD05G1220500,
MD05G1224600, MD05G1234900, MD05G1239600, MD05G1246200, MD05G1246800, MD05G1251300, MD05G1251400, MD05G1255400, MD05G1255900, MD05G1276000, MD05G1281200, MD05G1283200, MD05G1299400, MD05G1299800, MD05G1306100, MD05G1313600, MD05G1314700, MD05G1322300, MD05G1325400, MD05G1341400, MD05G1343600, MD05G1352600, MD05G1358400, MD05G1358500, MD06G1005400,
MD06G1007200, MD06G1024700, MD06G1032100, MD06G1035800, MD06G1036300, MD06G1037600, MD06G1037700, MD06G1051100, MD06G1052800, MD06G1053000, MD06G1086900, MD06G1088300, MD06G1091800, MD06G1100400, MD06G1101400, MD06G1109400, MD06G1111300, MD06G1111600, MD06G1114700, MD06G1121900, MD06G1127400, MD06G1134200, MD06G1136800, MD06G1138700, MD06G1139200,
MD06G1139600, MD06G1139800, MD06G1141900, MD06G1151500, MD06G1156100, MD06G1157700, MD06G1160100, MD06G1161300, MD06G1162400, MD06G1168300, MD06G1170300, MD06G1172700, MD06G1177100, MD06G1177800, MD06G1180900, MD06G1182900, MD06G1189200, MD06G1193400, MD06G1208200, MD06G1220700, MD06G1227600, MD06G1232800, MD06G1239200, MD07G1002400, MD07G1002700,
MD07G1009300, MD07G1010800, MD07G1027400, MD07G1034100, MD07G1037000, MD07G1058900, MD07G1059200, MD07G1059900, MD07G1068500, MD07G1077600, MD07G1083300, MD07G1087400, MD07G1091500, MD07G1091700, MD07G1098900, MD07G1106400, MD07G1106500, MD07G1107100, MD07G1122000, MD07G1125100, MD07G1126700, MD07G1126800, MD07G1127800, MD07G1128400, MD07G1133100,
MD07G1134700, MD07G1142500, MD07G1143200, MD07G1144200, MD07G1145300, MD07G1148900, MD07G1150400, MD07G1154800, MD07G1170400, MD07G1171600, MD07G1177400, MD07G1183500, MD07G1195500, MD07G1201700, MD07G1203900, MD07G1205300, MD07G1205400, MD07G1215000, MD07G1220300, MD07G1230000, MD07G1233300, MD07G1249900, MD07G1254100, MD07G1266000, MD07G1273900,
MD07G1283900, MD07G1288600, MD07G1290600, MD07G1295700, MD07G1304100, MD07G1307700, MD07G1308100, MD08G1001600, MD08G1008900, MD08G1009500, MD08G1011000, MD08G1024100, MD08G1028900, MD08G1033300, MD08G1035500, MD08G1036700, MD08G1037200, MD08G1037700, MD08G1038100, MD08G1047300, MD08G1052900, MD08G1057100, MD08G1079800, MD08G1093600, MD08G1095700,
MD08G1097400, MD08G1100900, MD08G1104100, MD08G1111000, MD08G1119900, MD08G1124600, MD08G1128400, MD08G1130400, MD08G1130800, MD08G1133600, MD08G1145300, MD08G1162000, MD08G1169400, MD08G1176300, MD08G1186500, MD08G1190400, MD08G1190600, MD08G1192800, MD08G1196200, MD08G1197400, MD08G1203000, MD08G1205100, MD08G1209200, MD08G1210300, MD08G1212700,
MD08G1218600, MD08G1220100, MD08G1227500, MD08G1228700, MD09G1000900, MD09G1007300, MD09G1015400, MD09G1017300, MD09G1020800, MD09G1021400, MD09G1036200, MD09G1039200, MD09G1041200, MD09G1048100, MD09G1049800, MD09G1051400, MD09G1060800, MD09G1061100, MD09G1061500, MD09G1061800, MD09G1064500, MD09G1076600, MD09G1087400, MD09G1109000, MD09G1112600,
MD09G1113800, MD09G1118400, MD09G1135100, MD09G1135400, MD09G1137400, MD09G1144400, MD09G1144500, MD09G1146400, MD09G1161500, MD09G1171700, MD09G1172100, MD09G1172300, MD09G1179900, MD09G1182600, MD09G1182700, MD09G1182800, MD09G1195900, MD09G1209600, MD09G1211300, MD09G1215300, MD09G1229800, MD09G1230900, MD09G1231100, MD09G1231400, MD09G1236500,
MD09G1240700, MD09G1242100, MD09G1244500, MD09G1248700, MD09G1249100, MD09G1259600, MD09G1260200, MD09G1273300, MD09G1281000, MD10G1009000, MD10G1020400, MD10G1021400, MD10G1023400, MD10G1030600, MD10G1036500, MD10G1053800, MD10G1057900, MD10G1062700, MD10G1067100, MD10G1067200, MD10G1068200, MD10G1068700, MD10G1082200, MD10G1082400, MD10G1082500,
MD10G1083500, MD10G1085100, MD10G1095300, MD10G1103900, MD10G1106400, MD10G1110300, MD10G1110400, MD10G1110600, MD10G1110700, MD10G1123300, MD10G1125000, MD10G1126400, MD10G1130200, MD10G1130400, MD10G1138200, MD10G1139400, MD10G1154400, MD10G1154600, MD10G1161600, MD10G1164500, MD10G1165000, MD10G1165200, MD10G1168300, MD10G1170400, MD10G1173700,
MD10G1174900, MD10G1175800, MD10G1183200, MD10G1185600, MD10G1187400, MD10G1192800, MD10G1193900, MD10G1195000, MD10G1202200, MD10G1202900, MD10G1205300, MD10G1206300, MD10G1208900, MD10G1211100, MD10G1217900, MD10G1227000, MD10G1227400, MD10G1231800, MD10G1231900, MD10G1235500, MD10G1236000, MD10G1259600, MD10G1261500, MD10G1274600, MD10G1285100,
MD10G1296100, MD10G1300300, MD10G1303400, MD10G1314900, MD10G1318700, MD10G1326800, MD10G1328500, MD10G1332500, MD10G1332600, MD11G1001300, MD11G1014900, MD11G1031000, MD11G1036700, MD11G1039500, MD11G1040100, MD11G1042500, MD11G1047600, MD11G1047700, MD11G1051500, MD11G1052000, MD11G1060100, MD11G1065700, MD11G1068600, MD11G1072100, MD11G1075300,
MD11G1096200, MD11G1097700, MD11G1110600, MD11G1111000, MD11G1114600, MD11G1116800, MD11G1123000, MD11G1125600, MD11G1125700, MD11G1125800, MD11G1126100, MD11G1131600, MD11G1131700, MD11G1134600, MD11G1134800, MD11G1142500, MD11G1144800, MD11G1152600, MD11G1168400, MD11G1170800, MD11G1173500, MD11G1173600, MD11G1174200, MD11G1174900, MD11G1176300,
MD11G1177100, MD11G1177200, MD11G1183200, MD11G1193200, MD11G1198000, MD11G1202700, MD11G1203000, MD11G1211000, MD11G1217700, MD11G1218600, MD11G1226200, MD11G1226300, MD11G1234900, MD11G1245000, MD11G1247500, MD11G1252000, MD11G1255800, MD11G1257600, MD11G1260900, MD11G1290500, MD11G1291000, MD11G1291200, MD11G1292600, MD11G1296800, MD11G1299700,
MD11G1300200, MD11G1301000, MD11G1301900, MD11G1307700, MD11G1315500, MD12G1009100, MD12G1009200, MD12G1010200, MD12G1021400, MD12G1025100, MD12G1034000, MD12G1040800, MD12G1040900, MD12G1043100, MD12G1047900, MD12G1048500, MD12G1048600, MD12G1048700, MD12G1048800, MD12G1050500, MD12G1055100, MD12G1055900, MD12G1074200, MD12G1078200, MD12G1078800,
MD12G1084200, MD12G1096100, MD12G1099900, MD12G1101300, MD12G1103100, MD12G1114300, MD12G1115200, MD12G1118400, MD12G1119700, MD12G1119900, MD12G1120500, MD12G1120600, MD12G1120700, MD12G1124500, MD12G1142100, MD12G1144900, MD12G1146200, MD12G1154600, MD12G1159500, MD12G1161700, MD12G1165500, MD12G1177300, MD12G1181200, MD12G1185600, MD12G1187900,
MD12G1190900, MD12G1193900, MD12G1200000, MD12G1212400, MD12G1212500, MD12G1222600, MD12G1238800, MD12G1253300, MD12G1262400, MD13G1008200, MD13G1017300, MD13G1018500, MD13G1020200, MD13G1028300, MD13G1029400, MD13G1034500, MD13G1043000, MD13G1052800, MD13G1055000, MD13G1065500, MD13G1068400, MD13G1071200, MD13G1072100, MD13G1077300, MD13G1089200,
MD13G1090900, MD13G1104400, MD13G1107900, MD13G1108100, MD13G1108200, MD13G1130400, MD13G1133000, MD13G1133300, MD13G1148100, MD13G1148700, MD13G1155700, MD13G1165000, MD13G1167400, MD13G1167800, MD13G1170300, MD13G1175100, MD13G1177600, MD13G1177900, MD13G1181000, MD13G1183800, MD13G1185500, MD13G1196600, MD13G1198500, MD13G1203200, MD13G1212600,
MD13G1214800, MD13G1232400, MD13G1234400, MD13G1236900, MD13G1260900, MD13G1275700, MD13G1284700, MD14G1006600, MD14G1007300, MD14G1022200, MD14G1023800, MD14G1024200, MD14G1035400, MD14G1039900, MD14G1040300, MD14G1041600, MD14G1042200, MD14G1046300, MD14G1049000, MD14G1054300, MD14G1055900, MD14G1063700, MD14G1089800, MD14G1092100, MD14G1093100,
MD14G1095600, MD14G1097100, MD14G1108100, MD14G1109400, MD14G1112600, MD14G1117700, MD14G1119900, MD14G1130400, MD14G1132500, MD14G1132800, MD14G1136100, MD14G1138300, MD14G1142700, MD14G1150500, MD14G1151600, MD14G1154700, MD14G1155100, MD14G1155200, MD14G1157100, MD14G1163300, MD14G1163400, MD14G1164300, MD14G1166100, MD14G1167000, MD14G1168200,
MD14G1175800, MD14G1178600, MD14G1183300, MD14G1184200, MD14G1184400, MD14G1186000, MD14G1188800, MD14G1196200, MD14G1198500, MD14G1200500, MD14G1203800, MD14G1218600, MD14G1230200, MD14G1236800, MD14G1239800, MD14G1245300, MD15G1000900, MD15G1007400, MD15G1008400, MD15G1011000, MD15G1021700, MD15G1029900, MD15G1040600, MD15G1042700, MD15G1046600,
MD15G1066700, MD15G1077300, MD15G1078500, MD15G1079700, MD15G1085300, MD15G1103300, MD15G1107900, MD15G1108500, MD15G1110500, MD15G1115700, MD15G1132500, MD15G1132600, MD15G1132700, MD15G1132800, MD15G1141500, MD15G1146800, MD15G1151100, MD15G1152500, MD15G1161000, MD15G1162200, MD15G1163000, MD15G1166900, MD15G1169400, MD15G1192900, MD15G1193000,
MD15G1196800, MD15G1199700, MD15G1214000, MD15G1224100, MD15G1224200, MD15G1228600, MD15G1232900, MD15G1237800, MD15G1241500, MD15G1243400, MD15G1243700, MD15G1251800, MD15G1251900, MD15G1259700, MD15G1268600, MD15G1268700, MD15G1271000, MD15G1285700, MD15G1286800, MD15G1288000, MD15G1291600, MD15G1293800, MD15G1295200, MD15G1305600, MD15G1316800,
MD15G1317400, MD15G1318100, MD15G1318500, MD15G1344700, MD15G1344800, MD15G1347000, MD15G1356000, MD15G1362100, MD15G1366300, MD15G1372500, MD15G1373300, MD15G1377700, MD15G1377900, MD15G1381500, MD15G1384000, MD15G1385000, MD15G1388600, MD15G1388900, MD15G1389000, MD15G1393200, MD15G1405100, MD15G1407100, MD15G1410300, MD15G1419900, MD15G1422700,
MD16G1015400, MD16G1016200, MD16G1018400, MD16G1020200, MD16G1029300, MD16G1031200, MD16G1036000, MD16G1043900, MD16G1051800, MD16G1060100, MD16G1064000, MD16G1067200, MD16G1071900, MD16G1072700, MD16G1074600, MD16G1077400, MD16G1089400, MD16G1091300, MD16G1104500, MD16G1107800, MD16G1108200, MD16G1115500, MD16G1116600, MD16G1116800, MD16G1129700,
MD16G1148200, MD16G1149000, MD16G1155400, MD16G1164700, MD16G1167200, MD16G1167800, MD16G1171700, MD16G1176800, MD16G1179600, MD16G1181700, MD16G1184200, MD16G1186500, MD16G1197000, MD16G1204600, MD16G1216300, MD16G1219900, MD16G1238000, MD16G1239000, MD16G1249500, MD16G1251000, MD16G1262900, MD16G1263000, MD16G1272200, MD16G1281300, MD16G1282700,
MD17G1003600, MD17G1003700, MD17G1011200, MD17G1015500, MD17G1018100, MD17G1021000, MD17G1021400, MD17G1037800, MD17G1040200, MD17G1041600, MD17G1048300, MD17G1050100, MD17G1056200, MD17G1056500, MD17G1075700, MD17G1076200, MD17G1097000, MD17G1102700, MD17G1103900, MD17G1124100, MD17G1124300, MD17G1127700, MD17G1133000, MD17G1147400, MD17G1154600,
MD17G1154800, MD17G1155300, MD17G1162600, MD17G1165500, MD17G1176500, MD17G1198000, MD17G1207100, MD17G1218900, MD17G1228500, MD17G1230300, MD17G1231200, MD17G1233600, MD17G1234500, MD17G1236500, MD17G1241200, MD17G1241700, MD17G1262600, MD17G1266100, MD17G1282000

Autophagy (103):
MD07G1135300, MD10G1185900, MD16G1259300, MD08G1242300, MD02G1210100, MD12G1226700, MD06G1073600, MD07G1238000, MD10G1319000, MD01G1158200, MD10G1281000, MD10G1281200, MD09G1183900, MD12G1152200, MD06G1165900, MD03G1283100, MD01G1171900, MD17G1232800, MD16G1211000, MD01G1050500, MD11G1293800, MD05G1302300, MD02G1111500, MD12G1215900, MD01G1091000,
MD00G1113200, MD05G1347700, MD11G1216100, MD11G1259700, MD05G1199600, MD01G1113800, MD16G1009200, MD14G1045100, MD02G1262100, MD13G1257100, MD17G1097800, MD05G1153700, MD03G1212200, MD03G1199200, MD15G1361100, MD08G1174500, MD07G1000400, MD05G1345400, MD03G1272800, MD09G1239700, MD03G1240400, MD11G1227300, MD04G1010600, MD07G1303800, MD01G1001900,
MD13G1209100, MD14G1171800, MD13G1012500, MD06G1061100, MD16G1095200, MD15G1436000, MD01G1079900, MD04G1095400, MD01G1231700, MD12G1216000, MD16G1251800, MD09G1293100, MD12G1215800, MD15G1229100, MD07G1058300, MD04G1066700, MD13G1141800, MD07G1161200, MD13G1142400, MD07G1226900, MD07G1099100, MD07G1116100, MD07G1148700, MD07G1181900, MD05G1079500,
MD04G1212000, MD03G1126000, MD16G1138400, MD04G1136900, MD09G1264900, MD00G1034000, MD00G1055200, MD10G1319100, MD10G1322100, MD06G1161200, MD13G1142000, MD12G1151100, MD15G1276200, MD04G1095300, MD06G1166000, MD02G1218100, MD01G1065100, MD04G1202000, MD04G1049500, MD10G1093800, MD10G1300700, MD12G1215700, MD00G1114800, MD07G1099000, MD11G1303400,
MD13G1093900, MD02G1163200, MD14G1166400

Proteolysis (605):
MD00G1013900, MD00G1022400, MD00G1026400, MD00G1032400, MD00G1035000, MD00G1055600, MD00G1056100, MD00G1063700, MD00G1071000, MD00G1071100, MD00G1076900, MD00G1084700, MD00G1084800, MD00G1085700, MD00G1089200, MD00G1093400, MD00G1096900, MD00G1127200, MD00G1140700, MD00G1141300, MD00G1143800, MD00G1159300, MD00G1166400, MD00G1170000, MD00G1178800,
MD00G1179200, MD00G1208000, MD01G1024100, MD01G1044200, MD01G1069400, MD01G1081400, MD01G1081500, MD01G1081600, MD01G1081900, MD01G1082200, MD01G1088200, MD01G1098700, MD01G1102600, MD01G1110300, MD01G1110700, MD01G1113900, MD01G1114100, MD01G1136600, MD01G1180900, MD01G1187900, MD01G1188800, MD01G1198000, MD01G1203100, MD01G1207800, MD01G1218600,
MD01G1229800, MD02G1007600, MD02G1036800, MD02G1045500, MD02G1067100, MD02G1067200, MD02G1069100, MD02G1072200, MD02G1091800, MD02G1093500, MD02G1102800, MD02G1110800, MD02G1124400, MD02G1124500, MD02G1129300, MD02G1169900, MD02G1177700, MD02G1180600, MD02G1196800, MD02G1196900, MD02G1206000, MD02G1235000, MD02G1235700, MD02G1255800, MD02G1274700,
MD02G1275000, MD02G1275200, MD02G1282200, MD02G1282300, MD02G1283800, MD02G1284000, MD02G1289100, MD02G1289400, MD02G1289500, MD02G1291400, MD02G1300900, MD02G1320000, MD03G1002600, MD03G1003600, MD03G1039300, MD03G1052300, MD03G1074100, MD03G1088300, MD03G1088400, MD03G1090500, MD03G1129600, MD03G1129900, MD03G1130100, MD03G1130700, MD03G1148300,
MD03G1207900, MD03G1230000, MD03G1251400, MD03G1269400, MD03G1269600, MD03G1277200, MD03G1281100, MD03G1292800, MD03G1294700, MD04G1023200, MD04G1024300, MD04G1024500, MD04G1024700, MD04G1024900, MD04G1025000, MD04G1025200, MD04G1028200, MD04G1045600, MD04G1052700, MD04G1056900, MD04G1058600, MD04G1063000, MD04G1065500, MD04G1077600, MD04G1082300,
MD04G1130000, MD04G1130900, MD04G1131600, MD04G1136400, MD04G1136500, MD04G1186500, MD04G1186600, MD04G1189000, MD04G1189700, MD04G1190100, MD04G1190200, MD04G1193200, MD04G1200900, MD04G1201900, MD04G1208100, MD04G1217500, MD04G1225600, MD04G1227300, MD04G1236800, MD04G1236900, MD04G1245700, MD04G1246000, MD05G1012900, MD05G1013000, MD05G1015400,
MD05G1015500, MD05G1033700, MD05G1045200, MD05G1048800, MD05G1055900, MD05G1058800, MD05G1070300, MD05G1086900, MD05G1098400, MD05G1102900, MD05G1103100, MD05G1103600, MD05G1103800, MD05G1120100, MD05G1141100, MD05G1158200, MD05G1176100, MD05G1176500, MD05G1188400, MD05G1203000, MD05G1207500, MD05G1240800, MD05G1248700, MD05G1248800, MD05G1256600,
MD05G1265700, MD05G1281600, MD05G1287600, MD05G1287900, MD05G1288200, MD05G1288400, MD05G1302800, MD05G1305300, MD05G1305400, MD05G1312100, MD05G1322000, MD05G1349700, MD05G1352200, MD05G1358700, MD05G1358900, MD05G1359200, MD06G1021800, MD06G1030400, MD06G1038500, MD06G1043200, MD06G1047500, MD06G1052200, MD06G1057300, MD06G1060000, MD06G1063900,
MD06G1086400, MD06G1128400, MD06G1132300, MD06G1132500, MD06G1145400, MD06G1161000, MD06G1178100, MD06G1178200, MD06G1197800, MD06G1207100, MD07G1015000, MD07G1023100, MD07G1037500, MD07G1037600, MD07G1042400, MD07G1043000, MD07G1043100, MD07G1049400, MD07G1050000, MD07G1065400, MD07G1079800, MD07G1079900, MD07G1080000, MD07G1085300, MD07G1103400,
MD07G1118400, MD07G1118500, MD07G1118600, MD07G1150600, MD07G1165400, MD07G1169100, MD07G1169500, MD07G1174500, MD07G1176100, MD07G1176500, MD07G1182000, MD07G1201600, MD07G1206200, MD07G1206400, MD07G1206700, MD07G1207000, MD07G1256400, MD07G1260500, MD07G1261400, MD07G1265400, MD07G1265600, MD07G1272600, MD07G1278400, MD07G1288500, MD08G1000100,
MD08G1002400, MD08G1003700, MD08G1021600, MD08G1023300, MD08G1023400, MD08G1032400, MD08G1033700, MD08G1036300, MD08G1040600, MD08G1041200, MD08G1041300, MD08G1041500, MD08G1041600, MD08G1050600, MD08G1050700, MD08G1050800, MD08G1050900, MD08G1051100, MD08G1059400, MD08G1063300, MD08G1065500, MD08G1066400, MD08G1066500, MD08G1067400, MD08G1073500,
MD08G1087900, MD08G1088000, MD08G1089400, MD08G1093900, MD08G1098100, MD08G1106600, MD08G1111400, MD08G1161700, MD08G1173800, MD08G1195800, MD08G1226100, MD08G1226200, MD08G1226600, MD08G1226700, MD08G1237600, MD08G1237700, MD08G1237800, MD08G1238200, MD08G1238400, MD08G1248400, MD09G1011200, MD09G1016800, MD09G1032500, MD09G1037000, MD09G1040300,
MD09G1040400, MD09G1040500, MD09G1050500, MD09G1051800, MD09G1066700, MD09G1070300, MD09G1072500, MD09G1085700, MD09G1111100, MD09G1132600, MD09G1149300, MD09G1162200, MD09G1162300, MD09G1167100, MD09G1180500, MD09G1187200, MD09G1197800, MD09G1223900, MD09G1228000, MD09G1234500, MD09G1238200, MD09G1238800, MD09G1239100, MD09G1270000, MD09G1285800,
MD09G1292800, MD10G1004100, MD10G1012700, MD10G1012800, MD10G1013400, MD10G1013500, MD10G1015500, MD10G1034600, MD10G1052100, MD10G1055700, MD10G1066900, MD10G1076600, MD10G1081000, MD10G1090900, MD10G1104200, MD10G1108700, MD10G1123500, MD10G1142500, MD10G1151200, MD10G1165200, MD10G1175900, MD10G1219200, MD10G1229200, MD10G1229300, MD10G1237100,
MD10G1240800, MD10G1270100, MD10G1281600, MD10G1281700, MD10G1281800, MD10G1282100, MD10G1291600, MD10G1300000, MD10G1324400, MD10G1326200, MD10G1333500, MD10G1341300, MD11G1003500, MD11G1034500, MD11G1039600, MD11G1054400, MD11G1080400, MD11G1092000, MD11G1097400, MD11G1100200, MD11G1100400, MD11G1101200, MD11G1102100, MD11G1103000, MD11G1103500,
MD11G1104300, MD11G1105000, MD11G1106300, MD11G1107000, MD11G1108000, MD11G1133600, MD11G1146500, MD11G1151400, MD11G1151900, MD11G1152000, MD11G1152500, MD11G1213600, MD11G1223600, MD11G1242400, MD11G1261200, MD11G1269300, MD11G1269400, MD11G1287900, MD11G1290400, MD11G1298100, MD11G1298600, MD11G1299500, MD12G1003300, MD12G1005200, MD12G1005700,
MD12G1005800, MD12G1006000, MD12G1022500, MD12G1028800, MD12G1032200, MD12G1032400, MD12G1037600, MD12G1047100, MD12G1049100, MD12G1073300, MD12G1087000, MD12G1096200, MD12G1102500, MD12G1123700, MD12G1143100, MD12G1202400, MD12G1202900, MD12G1203000, MD12G1206100, MD12G1213400, MD12G1215600, MD12G1222100, MD12G1232300, MD12G1242600, MD12G1242700,
MD12G1242800, MD12G1264000, MD12G1264200, MD13G1002100, MD13G1004200, MD13G1004300, MD13G1004500, MD13G1025000, MD13G1044900, MD13G1045100, MD13G1046000, MD13G1061200, MD13G1085700, MD13G1086300, MD13G1094400, MD13G1105500, MD13G1110200, MD13G1117700, MD13G1129200, MD13G1136300, MD13G1138100, MD13G1184800, MD13G1208300, MD13G1208400, MD13G1208500,
MD13G1208700, MD13G1208800, MD13G1242900, MD13G1251700, MD13G1275500, MD14G1003700, MD14G1032600, MD14G1032800, MD14G1032900, MD14G1033000, MD14G1033100, MD14G1036300, MD14G1036600, MD14G1046000, MD14G1071400, MD14G1071600, MD14G1073600, MD14G1073700, MD14G1089500, MD14G1092500, MD14G1096400, MD14G1097300, MD14G1107600, MD14G1136600, MD14G1139300,
MD14G1148700, MD14G1148900, MD14G1160100, MD14G1166600, MD14G1184600, MD14G1205300, MD14G1214000, MD14G1217600, MD14G1220700, MD14G1223300, MD14G1223600, MD14G1223700, MD15G1002000, MD15G1003200, MD15G1019300, MD15G1020800, MD15G1029100, MD15G1035000, MD15G1036900, MD15G1044000, MD15G1044100, MD15G1044300, MD15G1054400, MD15G1058100, MD15G1058500,
MD15G1066200, MD15G1067200, MD15G1072700, MD15G1074000, MD15G1078300, MD15G1080300, MD15G1080600, MD15G1087200, MD15G1087300, MD15G1087400, MD15G1090900, MD15G1097700, MD15G1098900, MD15G1136700, MD15G1148300, MD15G1151600, MD15G1176900, MD15G1183900, MD15G1197700, MD15G1200700, MD15G1202000, MD15G1202300, MD15G1217900, MD15G1218800, MD15G1226800,
MD15G1238400, MD15G1238500, MD15G1248500, MD15G1248700, MD15G1285300, MD15G1286900, MD15G1287500, MD15G1291400, MD15G1291500, MD15G1292900, MD15G1302800, MD15G1345400, MD15G1346800, MD15G1362800, MD15G1383700, MD15G1392900, MD15G1402100, MD15G1418900, MD15G1419000, MD15G1422300, MD15G1431300, MD16G1003100, MD16G1003300, MD16G1027500, MD16G1032300,
MD16G1046400, MD16G1047600, MD16G1048900, MD16G1064900, MD16G1085000, MD16G1085700, MD16G1110200, MD16G1113800, MD16G1117900, MD16G1129200, MD16G1133900, MD16G1185100, MD16G1185300, MD16G1185400, MD16G1210300, MD16G1210400, MD16G1226900, MD16G1244200, MD16G1245500, MD16G1245800, MD16G1249700, MD16G1251100, MD16G1251300, MD16G1259000, MD16G1267600,
MD16G1288400, MD17G1017200, MD17G1034100, MD17G1038400, MD17G1038500, MD17G1040900, MD17G1074600, MD17G1098900, MD17G1120300, MD17G1135600, MD17G1152800, MD17G1178700, MD17G1220800, MD17G1231600, MD17G1231700, MD17G1231800, MD17G1232200, MD17G1232400, MD17G1256700, MD17G1263600, MD17G1264800, MD17G1268100, MD17G1282200, MD17G1282300, MD17G1282600,
MD17G1282700, MD17G1282800, MD17G1283200, MD17G1285400, MD17G1285700

Repair (2):
MD06G1161900, MD14G1167700

MapMan bin: Protein homeostasis
Identifier: 19
Child terms with annotated genes: Protein homeostasis > protein quality control (178); Protein homeostasis > ubiquitin-proteasome system (1019); Protein homeostasis > autophagy (103); Protein homeostasis > proteolysis (605); Protein homeostasis > protein repair (2)
